A KEGG organism pathway
Organism: Turicimonas muris YL45 (Prokaryotes > Bacteria > Betaproteobacteria > Burkholderiales)
Derived from the reference map by orthology, which does not show that the pathway is active here.
Only part of this genome's gene assignments is listed here.

Reactions:
- Nitrate <=> Nitrite. Nitrite + Acceptor + H2O <=> Nitrate + Reduced acceptor (R00798, EC 1.7.99.-). Catalysed by nitrate reductase (cytochrome): napA (I5Q81_03860).
- Nitrate => Nitrite. 2 Ferrocytochrome + Nitrate <=> 2 Ferricytochrome + Nitrite + H2O (R03071, EC 1.9.6.1). Catalysed by nitrate reductase (cytochrome): napA.

The pathway described above: Nitrogen metabolism - Turicimonas muris YL45
KEGG pathway tmuy00910
Class: Metabolism > Energy metabolism
